Organism: Glycine soja

Inferred computationally, by protein orthology, from the curated rice pathway; names of forms and residue numbers follow that pathway's proteins.

Steps, following the curated links (steps without a link are placed after those that make their inputs):

Step 1: Formation of L-Gln from L-Glu in plastid
Inputs: ATP + L-Glu + NH3
Outputs: ADP + L-Gln + Pi
Compartment: plastid stroma
Enzyme or catalyst: Homologues of glutamate-ammonia ligase, glutamine synthetase activity (EC 6.3.1.2)
Where:
  L-Glu = L-glutamate(1-)
  L-Gln = L-glutamine zwitterion
  Homologues of glutamate-ammonia ligase = any of LOC114375809, LOC114386345
Followed by: step 2, step 3

Step 2: Conversion of L-Gln to L-Glu catalyzed by NADH-GOGAT
Inputs: NADH + H+ + 2OG + L-Gln
Outputs: NAD+ + L-Glu
Compartment: plastid stroma
Enzyme or catalyst: Homologues of glutamate synthase (NADH) [chloroplast stroma], glutamate synthase (NADH) activity (EC 1.4.1.14)
Where:
  2OG = 2-oxoglutarate(2-)
  Homologues of glutamate synthase (NADH) = any of LOC114410308, LOC114415537, LOC114400135, LOC114384447

Step 3: Conversion of L-Gln to L-Glu catalyzed by Fd-GOGAT
Inputs: 2OG + a reduced ferredoxin + L-Gln
Outputs: an oxidized ferredoxin + L-Glu
Compartment: plastid stroma
Enzyme or catalyst: Homologues of glutamate synthase (ferredoxin) [chloroplast stroma], glutamate synthase (ferredoxin) activity (EC 1.4.7.1)
Where:
  Homologues of glutamate synthase (ferredoxin) = any of LOC114406643, LOC114400728

Step 4: Formation of L-Gln from L-Glu in cytosol
Inputs: NH3 + ATP + L-Glu
Outputs: ADP + L-Gln + Pi
Compartment: cytosol
Enzyme or catalyst: glutamate-ammonia ligase, glutamine synthetase activity (EC 6.3.1.2)
Where:
  glutamate-ammonia ligase = any of LOC114381924, Homologues of glutamate-ammonia ligase
Leads on, in another pathway, to: L-glutamine+2-oxaloglutarate+ 2 reduced ferredoxins->2 L-glutamate+2 oxidized ferredoxins; glutamate synthesis (NADH dependent) plastidic

Genes (14): LOC114368750, LOC114375809, LOC114381924, LOC114383483, LOC114384447, LOC114386345, LOC114396645, LOC114398058, LOC114400135, LOC114400728, LOC114406643, LOC114410308, LOC114415537, LOC114418700

Name of the pathway: Ammonia assimilation cycle
Plant Reactome R-GSO-1119443; GO: ammonia assimilation cycle (GO:0019676)

Part of: Inorganic nutrients metabolism